Glycerophospholipid metabolism in Candidatus Jettenia caeni

Class: Membrane lipid metabolism. Proteins placed by automatic annotation (unreviewed entries).

Member: glycerol-3-phosphate dehydrogenase [NAD(P)(+)] (EC 1.1.1.94); glycerol-3-phosphate dehydrogenase (NAD(+)) (EC 1.1.1.8). Genes: gpsA (KSU1_D1039, I3IRK3)
  sn-glycerol 3-phosphate + NAD(+) = dihydroxyacetone phosphate + NADH + H(+) [RHEA:11092]
  sn-glycerol 3-phosphate + NADP(+) = dihydroxyacetone phosphate + NADPH + H(+) [RHEA:11096]
